# Protein translocation > chloroplast > inner envelope Sec2 post-import insertion system

Organism: Davidia involucrata
Source: MapMan bin assignment (PLAZA 5.0)

Protein translocation > chloroplast > inner envelope Sec2 post-import insertion system > component SecA2 (1):
Dinv14669

Protein translocation > chloroplast > inner envelope Sec2 post-import insertion system > component SecY2 (1):
- Dinv34748

Protein translocation > chloroplast > inner envelope Sec2 post-import insertion system > component SecE2 (1):
Dinv09314

Identifier: 23.1.4
Parent bin: Protein translocation > chloroplast
Child terms with annotated genes: Protein translocation > chloroplast > inner envelope Sec2 post-import insertion system > component SecA2 (1); Protein translocation > chloroplast > inner envelope Sec2 post-import insertion system > component SecY2 (1); Protein translocation > chloroplast > inner envelope Sec2 post-import insertion system > component SecE2 (1)
